Pathway: beta-Lactam resistance - Novacetimonas hansenii
KEGG pathway kha01501
Organism: Novacetimonas hansenii (Prokaryotes > Bacteria > Alphaproteobacteria > Novacetimonas)
Derived from the reference map by orthology, which does not show that the pathway is active here.
Class: Human Diseases > Drug resistance: antimicrobial

The beta-lactam antibiotics are the most widely used group of antibiotics, which exert their effect by interfering with the structural crosslinking of peptidoglycans in bacterial cell walls. Over the past decades, a rapid increase in the number of beta-lactam-resistant clinical isolates is observed. Bacterial resistance to beta-lactam antibiotics can be achieved by any of the following strategies: producing inactivating enzymes called beta-lactamases, altering the beta-lactam targets of penicillin-binding proteins (PBPs), reducing transport of beta-lactams into the periplasmic space via changes in porins, and using the mechanisms for exclusion of beta-lactams by way of efflux pumps. Resistance may result from intrinsic properties of organisms, through gene mutations, and through plasmid- and transposon-specified genes.

[Interactions and regulation (reference wiring, genes placed by orthology)]
* Key: -> activation, -| inhibition, => induced expression, =| repressed expression, --- binding, -+- dissociation, ..> indirect effect, -/- lost interaction, ... state change.
* bla -| beta-Lactam antibiotics
* beta-Lactam antibiotics -| IFJ82_00310 [mrcA]; mrdA; IFJ82_06485 [ftsI]; the complex of IFJ82_05040 [acrB] group (IFJ82_05040 [acrB], IFJ82_08105 [acrB], IFJ82_08615 [acrB], IFJ82_09180 [acrB]) + IFJ82_05045 [acrA] group (IFJ82_05045 [acrA], IFJ82_08110 [acrA], IFJ82_08620 [acrA], IFJ82_09185 [acrA]) + IFJ82_11760 [tolC] group (IFJ82_11760 [tolC], IFJ82_05050 [oprM], IFJ82_05260 [oprM], IFJ82_08100 [oprM], IFJ82_08625 [oprM], IFJ82_09190 [oprM], IFJ82_11275 [oprM])

[Genes]
* bla (IFJ82_13415): class A beta-lactamase [K17836; EC 3.5.2.6]
* IFJ82_05045: efflux RND transporter periplasmic adaptor subunit [K03585]
* IFJ82_08110: efflux RND transporter periplasmic adaptor subunit [K03585]
* IFJ82_08620: efflux RND transporter periplasmic adaptor subunit [K03585]
* IFJ82_09185: efflux RND transporter periplasmic adaptor subunit [K03585]
* IFJ82_05040: efflux RND transporter permease subunit [K18138]
* IFJ82_08105: efflux RND transporter permease subunit [K18138]
* IFJ82_08615: efflux RND transporter permease subunit [K18138]
* IFJ82_09180: efflux RND transporter permease subunit [K18138]
* IFJ82_05050: efflux transporter outer membrane subunit [K18139]
* IFJ82_05260: efflux transporter outer membrane subunit [K18139]
* IFJ82_08100: efflux transporter outer membrane subunit [K18139]
* IFJ82_08625: efflux transporter outer membrane subunit [K18139]
* IFJ82_09190: efflux transporter outer membrane subunit [K18139]
* IFJ82_11275: efflux transporter outer membrane subunit [K18139]
* IFJ82_11760: TolC family outer membrane protein [K12340]
* IFJ82_00310: PBP1A family penicillin-binding protein [K05366; EC 2.4.99.28, 3.4.16.4]
* mrdA (IFJ82_13365): penicillin-binding protein 2 [K05515; EC 3.4.16.4]
* IFJ82_06485: penicillin-binding protein 2 [K03587; EC 3.4.16.4]
